Organism: Beta vulgaris
Source: MapMan bin assignment (PLAZA 5.0)

Phase (8):
EL10Ac4g09817, EL10Ac2g02755, EL10Ac2g03100, EL10Ac5g10739, EL10Ac5g12980, EL10Ac7g16455, EL10Ac8g18435, EL10Ac6g14948

Transfer phase (6):
EL10Ac5g11629, EL10Ac5g12616, EL10Ac1g00743, EL10Ac5g10446, EL10Ac5g11823, EL10Ac9g22124

Export (2):
EL10Ac8g19280, EL10Ac8g19365

MapMan bin: Coenzyme metabolism > iron-sulfur cluster assembly machinery > mitochondrial ISC system
Identifier: 7.11.2
Parent bin: Coenzyme metabolism > iron-sulfur cluster assembly machinery
Child terms with annotated genes: Coenzyme metabolism > iron-sulfur cluster assembly machinery > mitochondrial ISC system > assembly phase (8); Coenzyme metabolism > iron-sulfur cluster assembly machinery > mitochondrial ISC system > transfer phase (6); Coenzyme metabolism > iron-sulfur cluster assembly machinery > mitochondrial ISC system > export machinery (2)
